Citric Acid Cycle in Anaerovibrio lipolyticus DSM 3074
Subsystem of EMBL GEMs Anaerovibrio lipolyticus DSM 3074, a genome-scale metabolic model of Anaerovibrio lipolyticus DSM 3074. It holds 6 reactions and 8 genes.
The model file names no subsystems; reactions are grouped by the subsystem or pathway that their identifiers have in BiGG, VMH, KEGG or MetaCyc, so a group may be only a fragment of its pathway.

1. Citrate lyase, EC 4.1.3.6
   Citrate -> Acetate + Oxaloacetate  (cytosol)

2. Malate dehydrogenase, EC 1.1.1.37
   L-Malate + NAD+ <-> H+ + NADH + Oxaloacetate  (cytosol)
   Genes: WP_080325371.1

3. Fumarate reductase, EC 1.3.99.1
   2-Demethylmenaquinol 8 + Fumarate -> 2-Demethylmenaquinone 8 + Succinate  (cytosol)

4. Succinyl-CoA synthetase (ADP-forming), EC 6.2.1.5
   ATP + CoA + Succinate <-> ADP + Phosphate + Succinyl-CoA  (cytosol)
   Genes: WP_027397675.1 and WP_080326188.1

5. Fumarase, EC 4.2.1.2
   Fumarate + H2O <-> L-Malate  (cytosol)
   Genes: WP_027397325.1 and WP_027397326.1

6. Succinate dehydrogenase, EC 1.3.5.1
   FADH2 + Fumarate -> FAD + Succinate  (cytosol)
   Genes: WP_027397327.1 and WP_027397328.1 and WP_027397329.1